Organism: Eucalyptus grandis
Source: MapMan bin assignment (PLAZA 5.0)

Genes assigned to this bin (1):
- LOC104433325 (importin-9)

MapMan bin: Protein translocation > nucleus > nucleocytoplasmic transport > cargo receptor activities > import karyopherin (IMB5)
Identifier: 23.5.1.2.6
Parent bin: Protein translocation > nucleus > nucleocytoplasmic transport > cargo receptor activities
